Organism: Cyprinus carpio carpio. Proteins placed by automatic annotation (unreviewed entries).

Other members. Genes: ENSCCRG00000010022.2 (A0A8C1AGV3)

Pathway: steroid biosynthesis (lipid metabolism) in Cyprinus carpio carpio.
